RNA processing > messenger ribonucleoparticle (mRNP) export > TREX-2 mRNP trafficking complex > component PCID2/Thp1
Oryza sativa ssp. indica, MapMan bin assignment (PLAZA 5.0)

Identifier: 16.10.2.2
Parent bin: RNA processing > messenger ribonucleoparticle (mRNP) export > TREX-2 mRNP trafficking complex

Genes assigned to this bin (1):
- OsR498G0917341200.01
